DTDP-L-rhamnose biosynthesis in Natronoflexus pectinivorans

Class: Carbohydrate biosynthesis. Proteins placed by automatic annotation (unreviewed entries).

Member: dTDP-4-dehydrorhamnose 3,5-epimerase (EC 5.1.3.13). Genes: EV194_11514 (A0A4R2GD57), EV194_10621 (A0A4R2GI66)
  dTDP-4-dehydro-6-deoxy-alpha-D-glucose = dTDP-4-dehydro-beta-L-rhamnose [RHEA:16969]
Member: dTDP-4-dehydrorhamnose reductase (EC 1.1.1.133). Genes: EV194_11515 (A0A4R2GD40)
  dTDP-beta-L-rhamnose + NADP(+) = dTDP-4-dehydro-beta-L-rhamnose + NADPH + H(+) [RHEA:21796]
